DTDP-L-rhamnose biosynthesis in Anaerococcus prevotii ACS-065-V-Col13

Class: Carbohydrate biosynthesis. Proteins placed by automatic annotation (unreviewed entries).

Other members. Genes: HMPREF9290_1665 (F0GTA8)
